A KEGG organism pathway
Organism: Thermanaerovibrio acidaminovorans (Prokaryotes > Bacteria > Synergistota > Thermanaerovibrio)
Projected from a reference pathway through KEGG orthologs, so not all of it need apply to this organism.

## Reaction sequence 1
(1) D-Glucose 1-phosphate => dTDP-glucose. dTTP + D-Glucose 1-phosphate <=> Diphosphate + dTDP-glucose (R02328, EC 2.7.7.24). Catalysed by glucose-1-phosphate thymidylyltransferase: Taci_1619.
(2) dTDP-glucose => dTDP-4-oxo-6-deoxy-D-glucose. dTDP-glucose <=> dTDP-4-oxo-6-deoxy-D-glucose + H2O (R06513, EC 4.2.1.46). Catalysed by dTDP-glucose 4,6-dehydratase: Taci_1618.
(3) dTDP-4-oxo-6-deoxy-D-glucose <=> dTDP-4-dehydro-beta-L-rhamnose (R06514, EC 5.1.3.13). Catalysed by dTDP-4-dehydrorhamnose 3,5-epimerase: Taci_1620.
(4) dTDP-4-dehydro-beta-L-rhamnose => dTDP-L-rhamnose. dTDP-L-rhamnose + NADP+ <=> dTDP-4-dehydro-beta-L-rhamnose + NADPH + H+ (R02777, EC 1.1.1.133). Catalysed by dTDP-4-dehydrorhamnose reductase: Taci_1621.

## Compounds on the reference map, across all species
D-Glucose 1-phosphate; dTDP-4-dehydro-beta-L-rhamnose; dTDP-glucose; dTDP-6-deoxy-beta-L-talose; dTDP-L-rhamnose; dTDP-4-amino-4,6-dideoxy-D-glucose; dTDP-D-glucuronate; dTDP-3,4-dioxo-2,6-dideoxy-D-glucose; dTDP-D-fucose; dTDP-4-dimethylamino-4,6-dideoxy-5-C-methyl-D-allose; dTDP-4-oxo-5-C-methyl-L-rhamnose; dTDP-4-amino-4,6-dideoxy-5-C-methyl-D-allose; dTDP-4-oxo-6-deoxy-D-glucose; dTDP-3-oxo-6-deoxy-D-glucose; dTDP-3-oxo-4,6-dideoxy-D-glucose; dTDP-3-amino-3,4,6-trideoxy-D-glucose; dTDP-D-desosamine; dTDP-6-deoxy-D-allose; dTDP-3-methyl-4-oxo-2,6-dideoxy-L-allose; dTDP-L-mycarose; Maltol; dTDP-L-megosamine; dTDP-L-olivose; dTDP-L-oleandrose; dTDP-4-oxo-2,6-dideoxy-D-glucose; dTDP-3-amino-3,6-dideoxy-D-glucose; dTDP-4-oxo-6-deoxy-D-allose; dTDP-4-oxo-2,6-dideoxy-L-mannose; dTDP-4-oxo-2,6-dideoxy-D-allose; dTDP-D-mycaminose; dTDP-3-amino-2,3,6-trideoxy-4-keto-D-glucose; dTDP-5-dimethyl-L-lyxose; dTDP-3-oxo-2,6-dideoxy-D-glucose; dTDP-2,6-dideoxy-D-kanosamine; dTDP-D-angolosamine; dTDP-4-oxo-2,3,6-trideoxy-D-glucose; dTDP-4-amino-2,3,4,6-tetradeoxy-D-glucose; dTDP-D-forosamine; dTDP-3-methyl-4-oxo-2,6-dideoxy-D-glucose; dTDP-3-amino-3,6-dideoxy-alpha-D-galactopyranose; dTDP-3-dimethylamino-3,6-dideoxy-alpha-D-galactopyranose; dTDP-3-dehydro-6-deoxy-alpha-D-galactopyranose; dTDP-3-acetamido-3,6-dideoxy-alpha-D-galactopyranose; dTDP-alpha-D-fucofuranose; dTDP-3-O-methyl-4-oxo-2,6-dideoxy-L-mannose; dTDP-3-N,N-dimethylamino-2,3,6-trideoxy-4-keto-D-glucose; dTDP-3-N,N-dimethylamino-4-oxo-2,3,6-trideoxy-L-allose; dTDP-4-hydroxyamino-4,6-dideoxy-alpha-D-glucose; dTDP-4-deoxy-4-thio-alpha-D-digitoxose; dTDP-3-O-methyl-beta-L-rhamnose; dTDP-4-oxo-alpha-D-xylose; dTDP-4-oxo-2-deoxy-alpha-D-pentos-2-ene; dTDP-4-oxo-2-deoxy-beta-L-xylose; dTDP-4-amino-2,4-dideoxy-beta-L-xylose; dTDP-4-methylamino-2,4-dideoxy-beta-L-xylose; dTDP-4-ethylamino-3-O-methyl-2,4-dideoxy-L-threo-pentopyranose; dTDP-3-methyl-4-oxo-alpha-D-ribopyranose; dTDP-madurosamine

This pathway is Polyketide sugar unit biosynthesis - Thermanaerovibrio acidaminovorans.
KEGG pathway tai00523
Class: Metabolism > Metabolism of terpenoids and polyketides

## Modules complete in this genome
* dTDP-L-Rha biosynthesis, Glc-1P => dTDP-L-Rha (M00793)

## Related pathways
* Novobiocin biosynthesis; Amino sugar and nucleotide sugar metabolism; Streptomycin biosynthesis
